Organism: Homo sapiens
Category: Metabolite Pathway / Metabolic

## Description
6-hydroxyhexadecanoylcarnitine is an acylcarnitine. The general role of acylcarnitines is to transport acyl-groups, organic acids and fatty acids, from the cytoplasm into the mitochondria so that they can be broken down to produce energy. As part of this process, 6-hydroxyhexadecanoic acid is first transported into the cell via the long-chain fatty acid transport protein 1 (FATP1). Once inside the cell it undergoes a reaction to form an acyl-CoA derivative called 6-hydroxyhexadecanoyl-CoA. This reaction is facilitated by the long-chain fatty-acid CoA ligase 1 protein, which adds a CoA moiety to appropriate acyl groups. Many acyl-CoA groups will then further react with other zwitterionic compounds such as carnitine (to form acylcarnitines) and amino acids (to form acyl amides). The carnitine needed to form acylcarnitines inside the cell is transported into the cell by the organic cation/carnitine transporter 2. In forming an acylcarnitine derivative, 6-hydroxyhexadecanoyl-CoA reacts with L-carnitine to form 6-hydroxyhexadecanoylcarnitine. This reaction is catalyzed by carnitine O-palmitoyltransferase. This enzyme resides in the mitochondrial outer membrane. While this reaction takes place, the 6-hydroxyhexadecanoylcarnitine is moved into the mitochondrial intermembrane space. Following the reaction, the newly synthesized acylcarnitine is transported into the mitochondrial matrix by a mitochondrial carnitine/acylcarnitine carrier protein found in the mitochondrial inner membrane. Once in the matrix, 6-hydroxyhexadecanoylcarnitine can react with the carnitine O-palmitoyltransferase 2 enzyme found in the mitochondrial inner membrane to once again form 6-hydroxyhexadecanoyl-CoA and L-carnitine. 6-hydroxyhexadecanoyl-CoA then enters into the mitochondrial beta-oxidation pathway to form aceytl-CoA. Acetyl-CoA can go on to enter the TCA cycle, or it can react with L-carnitine to form L-acetylcarnitine in a reaction catalyzed by Carnitine O-acetyltransferase. This reaction can occur in both directions, and L-acetylcarnitine and CoA can react to form acetyl-CoA and L-carnitine in certain circumstances. Finally, acetyl-CoA in the cytosol can be catalyzed by acetyl-CoA carboxylase 1 to form malonyl-CoA, which inhibits the action of carnitine O-palmitoyltransferase 1, thereby preventing 6-hydroxyhexadecanoylcarnitine from forming and thereby preventing it from being transported into the mitochondria.

## Reactions among these elements
1. Malonyl-CoA => Acetyl-CoA + Carbon dioxide; catalyst: Malonyl-CoA decarboxylase, mitochondrial (MLYCD)
2. Acetyl-CoA + L-Carnitine <=> L-Acetylcarnitine + Coenzyme A; catalyst: Carnitine O-acetyltransferase (CRAT)
3. L-Acetylcarnitine + L-Carnitine => Acetyl-CoA + Coenzyme A; catalyst: Carnitine O-acetyltransferase (CRAT)
4. Acetyl-CoA => Malonyl-CoA; catalyst: Acetyl-CoA carboxylase 1 (ACACA)

## Proteins
Carnitine O-palmitoyltransferase 1, liver isoform (CPT1A, P50416); Long-chain fatty acid transport protein 1 (SLC27A1, Q6PCB7); Mitochondrial carnitine/acylcarnitine carrier protein (SLC25A20, O43772); Long-chain-fatty-acid--CoA ligase 1 (ACSL1, P33121); Acetyl-CoA carboxylase 1 (ACACA, Q13085); Malonyl-CoA decarboxylase, mitochondrial (MLYCD, O95822); Carnitine O-palmitoyltransferase 2, mitochondrial (CPT2, P23786); Carnitine O-acetyltransferase (CRAT, P43155); Transporter

## Genes in the diagram
SLC22A5

## Compounds and other labels in the diagram
6-hydroxyhexadecanoic acid; Acetyl-CoA; Adenosine monophosphate; Adenosine triphosphate; Biotin; Carbon dioxide; Coenzyme A; Fatty Acids; L-Acetylcarnitine; L-Carnitine; Magnesium; Malonyl-CoA; Manganese; Pyrophosphate

## References
PMID 1607358, PMID 8584017, PMID 14702039, PMID 12189492, PMID 7892212

Pathway: Acylcarnitine 6-hydroxyhexadecanoylcarnitine (SMP0124260, PW125716)